Organism: Durio zibethinus
Source: MapMan bin assignment (PLAZA 5.0)

Genes assigned to this bin (1):
- Duzib052G0352

MapMan bin: Protein modification > cysteine disulfide formation > mitochondrion > sulfhydryl oxidase (ERV1)
Identifier: 18.12.3.1
Parent bin: Protein modification > cysteine disulfide formation > mitochondrion
